Organism: Coffea canephora
Source: PlantRegMap
Method: promoter scan with the factor's binding motif, no further support

Genes with the motif in their promoter (405):
Cc00_g01740, Cc00_g03100, Cc00_g03240, Cc00_g04120, Cc00_g04610, Cc00_g05600, Cc00_g07040, Cc00_g08730, Cc00_g08760, Cc00_g11020, Cc00_g11430, Cc00_g12340, Cc00_g13050, Cc00_g13720, Cc00_g14890, Cc00_g14950, Cc00_g15460, Cc00_g15730, Cc00_g16610, Cc00_g17330, Cc00_g17670, Cc00_g17720, Cc00_g18560, Cc00_g18780, Cc00_g19570,
Cc00_g20370, Cc00_g20760, Cc00_g20850, Cc00_g21350, Cc00_g22810, Cc00_g24720, Cc00_g25580, Cc00_g25670, Cc00_g27110, Cc00_g27260, Cc00_g28410, Cc00_g29640, Cc00_g29950, Cc00_g30870, Cc00_g33200, Cc00_g33800, Cc00_g34320, Cc00_g34860, Cc00_g35500, Cc01_g01020, Cc01_g01280, Cc01_g01370, Cc01_g03230, Cc01_g06560, Cc01_g06940,
Cc01_g07060, Cc01_g07940, Cc01_g09050, Cc01_g09200, Cc01_g09560, Cc01_g10140, Cc01_g10680, Cc01_g10730, Cc01_g11390, Cc01_g12000, Cc01_g12430, Cc01_g12860, Cc01_g13170, Cc01_g13940, Cc01_g14050, Cc01_g14670, Cc01_g15130, Cc01_g15880, Cc01_g16320, Cc01_g16490, Cc01_g17880, Cc01_g18780, Cc01_g18840, Cc01_g19160, Cc01_g19410,
Cc01_g19610, Cc01_g20460, Cc01_g20490, Cc01_g21690, Cc01_g21870, Cc02_g00210, Cc02_g00500, Cc02_g00840, Cc02_g00850, Cc02_g00970, Cc02_g01210, Cc02_g01230, Cc02_g01320, Cc02_g01480, Cc02_g01490, Cc02_g02440, Cc02_g03750, Cc02_g03840, Cc02_g03910, Cc02_g04060, Cc02_g04480, Cc02_g04550, Cc02_g05170, Cc02_g05180, Cc02_g05370,
Cc02_g05450, Cc02_g05460, Cc02_g05690, Cc02_g07520, Cc02_g07840, Cc02_g07890, Cc02_g08980, Cc02_g09320, Cc02_g09470, Cc02_g10810, Cc02_g12170, Cc02_g12190, Cc02_g12670, Cc02_g13040, Cc02_g15020, Cc02_g15040, Cc02_g15100, Cc02_g15740, Cc02_g16420, Cc02_g16680, Cc02_g17550, Cc02_g18160, Cc02_g19910, Cc02_g20420, Cc02_g20580,
Cc02_g21430, Cc02_g22140, Cc02_g22940, Cc02_g23080, Cc02_g24320, Cc02_g24330, Cc02_g24380, Cc02_g24740, Cc02_g24830, Cc02_g26900, Cc02_g27370, Cc02_g27450, Cc02_g27690, Cc02_g29260, Cc02_g30040, Cc02_g30500, Cc02_g30530, Cc02_g31010, Cc02_g31460, Cc02_g32050, Cc02_g33060, Cc02_g33300, Cc02_g33790, Cc02_g34300, Cc02_g34840,
Cc02_g35930, Cc02_g36150, Cc02_g36490, Cc02_g36690, Cc02_g37010, Cc02_g38170, Cc02_g38190, Cc02_g39820, Cc03_g00360, Cc03_g00800, Cc03_g01380, Cc03_g01430, Cc03_g01580, Cc03_g01920, Cc03_g03750, Cc03_g04450, Cc03_g07880, Cc03_g08110, Cc03_g08760, Cc03_g09960, Cc03_g11430, Cc03_g12500, Cc03_g13570, Cc03_g14600, Cc04_g00650,
Cc04_g00710, Cc04_g00720, Cc04_g01280, Cc04_g01510, Cc04_g01940, Cc04_g02030, Cc04_g02790, Cc04_g03180, Cc04_g03190, Cc04_g03340, Cc04_g04600, Cc04_g04930, Cc04_g05300, Cc04_g05400, Cc04_g05750, Cc04_g06650, Cc04_g06890, Cc04_g07380, Cc04_g07630, Cc04_g08340, Cc04_g08480, Cc04_g09310, Cc04_g09790, Cc04_g14180, Cc04_g14790,
Cc04_g16220, Cc04_g16600, Cc05_g01180, Cc05_g01880, Cc05_g03600, Cc05_g05150, Cc05_g08350, Cc05_g08390, Cc05_g10780, Cc05_g10920, Cc05_g11820, Cc05_g12090, Cc05_g12810, Cc05_g13200, Cc05_g13380, Cc05_g13990, Cc05_g14030, Cc05_g14330, Cc05_g14400, Cc05_g14910, Cc05_g15250, Cc05_g15940, Cc05_g15950, Cc05_g15970, Cc05_g16370,
Cc06_g00350, Cc06_g00460, Cc06_g01520, Cc06_g01660, Cc06_g02400, Cc06_g02490, Cc06_g03720, Cc06_g04170, Cc06_g04870, Cc06_g05680, Cc06_g06890, Cc06_g07040, Cc06_g07050, Cc06_g07240, Cc06_g07320, Cc06_g08170, Cc06_g08690, Cc06_g09650, Cc06_g10350, Cc06_g11420, Cc06_g11810, Cc06_g13290, Cc06_g14810, Cc06_g15460, Cc06_g17730,
Cc06_g19430, Cc06_g20160, Cc06_g21750, Cc06_g21960, Cc06_g22370, Cc06_g23850, Cc07_g00090, Cc07_g00610, Cc07_g01000, Cc07_g01050, Cc07_g01200, Cc07_g01680, Cc07_g01990, Cc07_g02090, Cc07_g02730, Cc07_g02790, Cc07_g03080, Cc07_g03230, Cc07_g03550, Cc07_g03880, Cc07_g05280, Cc07_g05740, Cc07_g07050, Cc07_g07650, Cc07_g07680,
Cc07_g07730, Cc07_g08110, Cc07_g08170, Cc07_g08330, Cc07_g08700, Cc07_g09360, Cc07_g09540, Cc07_g10250, Cc07_g10260, Cc07_g10850, Cc07_g11050, Cc07_g11540, Cc07_g11610, Cc07_g12180, Cc07_g12830, Cc07_g12860, Cc07_g13500, Cc07_g13930, Cc07_g15080, Cc07_g15400, Cc07_g15950, Cc07_g15960, Cc07_g16830, Cc07_g18340, Cc07_g19200,
Cc07_g19940, Cc07_g21080, Cc07_g21090, Cc08_g00160, Cc08_g00310, Cc08_g00530, Cc08_g01290, Cc08_g02880, Cc08_g03390, Cc08_g05130, Cc08_g06200, Cc08_g06590, Cc08_g06830, Cc08_g07590, Cc08_g08150, Cc08_g08220, Cc08_g09230, Cc08_g11050, Cc08_g11340, Cc08_g11900, Cc08_g12030, Cc08_g12080, Cc08_g12750, Cc08_g14070, Cc08_g14380,
Cc08_g14550, Cc08_g15180, Cc08_g15350, Cc08_g15410, Cc08_g15720, Cc08_g15890, Cc08_g16840, Cc08_g16970, Cc08_g17030, Cc08_g17050, Cc09_g00450, Cc09_g01160, Cc09_g01180, Cc09_g02240, Cc09_g03230, Cc09_g03710, Cc09_g04430, Cc09_g04530, Cc09_g07030, Cc09_g09100, Cc09_g09340, Cc09_g09430, Cc09_g09630, Cc09_g10140, Cc10_g00190,
Cc10_g00660, Cc10_g00770, Cc10_g01090, Cc10_g01580, Cc10_g01770, Cc10_g01820, Cc10_g01910, Cc10_g02140, Cc10_g02670, Cc10_g04460, Cc10_g05450, Cc10_g05760, Cc10_g05790, Cc10_g06110, Cc10_g07410, Cc10_g07830, Cc10_g08810, Cc10_g09660, Cc10_g11590, Cc10_g12630, Cc10_g13320, Cc10_g15420, Cc10_g16190, Cc10_g16530, Cc11_g00010,
Cc11_g00160, Cc11_g00590, Cc11_g03380, Cc11_g03550, Cc11_g04070, Cc11_g04170, Cc11_g04270, Cc11_g04820, Cc11_g06510, Cc11_g07470, Cc11_g07740, Cc11_g08240, Cc11_g08290, Cc11_g09290, Cc11_g09630, Cc11_g10620, Cc11_g11150, Cc11_g12600, Cc11_g12630, Cc11_g13120, Cc11_g13160, Cc11_g13480, Cc11_g13620, Cc11_g14170, Cc11_g15560,
Cc11_g15760, Cc11_g15880, Cc11_g16140, Cc11_g16150, Cc11_g16520

Regulon: Cc01_g18520 targets
